Nitrate reduction (assimilation) in Carpinus fangiana

Class: Nitrogen metabolism. Proteins placed by automatic annotation (unreviewed entries).

Member: nitrite reductase [NAD(P)H] (EC 1.7.1.4); nitrite reductase (NADH) (EC 1.7.1.15). Genes: FH972_021616 (A0A5N6KQF7)
  NH4(+) + 3 NAD(+) + 2 H2O = nitrite + 3 NADH + 5 H(+) [RHEA:24628]
  NH4(+) + 3 NADP(+) + 2 H2O = nitrite + 3 NADPH + 5 H(+) [RHEA:24632]
